Organism: Mariniphaga anaerophila. Proteins placed by automatic annotation (unreviewed entries).

Sub-pathway: CMP-3-deoxy-D-manno-octulosonate from 3-deoxy-D-manno-octulosonate and CTP
Step 1 of 1: 3-deoxy-manno-octulosonate cytidylyltransferase (EC 2.7.7.38). Genes: kdsB (SAMN05444274_103337, A0A1M4YGE0)
  3-deoxy-alpha-D-manno-oct-2-ulosonate + CTP = CMP-3-deoxy-beta-D-manno-octulosonate + diphosphate [RHEA:23448]

Pathway: CMP-3-deoxy-D-manno-octulosonate biosynthesis (nucleotide-sugar biosynthesis) in Mariniphaga anaerophila.
